Threonine biosynthesis in Melaminivora suipulveris SC2-9

Genome GCF_003008575.1 (Betaproteobacteria); 2 of 3 orthologous groups present.

- SrkA, Homoserine kinase (COG2334; EC 2.7.1.39): C6568_RS06395 (WP_106683398.1, 350 aa), C6568_RS14040 (WP_106684692.1, 317 aa)
- ThrC, Threonine synthase (COG0498; EC 4.2.3.1): C6568_RS02810 (WP_106682778.1, 502 aa)
Not found in this genome: ThrB (COG0083)
